Shigellosis - Yersinia rochesterensis
KEGG pathway ykr05131
Organism: Yersinia rochesterensis (Prokaryotes > Bacteria > Enterobacteria > Yersinia)
Projected from a reference pathway through KEGG orthologs, so not all of it need apply to this organism.
Class: Human Diseases > Infectious disease: bacterial

Shigellosis, or bacillary dysentery, is an intestinal infection caused by Shigella, a genus of enterobacteria. Shigella are potential food-borne pathogens that are capable of colonizing the intestinal epithelium by exploiting epithelial-cell functions and circumventing the host innate immune response. During basolateral entry into the host-cell cytoplasm, Shigella deliver a subset of effectors into the host cells through the type III secretion system. The effectors induce membrane ruffling through the stimulation of the Rac1-WAVE-Arp2/3 pathway, enabling bacterial entry into the epithelial cells. During multiplication within the cells, Shigella secrete another subset of effectors. VirG induces actin polymerization at one pole of the bacteria, allowing the bacteria to spread intracellularly and to infect adjacent cells. OspF, OspG and IpaH(9.8) downregulate the production of proinflammatory cytokines such as IL-8, helping bacteria circumvent the innate immune response.

Genes:
CH54_3209: hypothetical protein [K02406]
CH54_764: hypothetical protein [K02406]
eprI (CH54_2187): type III secretion apparatus needle protein [K03221]
CH54_2378: fimbrial family protein [K07345]
CH54_2743: hypothetical protein [K07345]
CH54_897: fimbrial family protein [K07345]
